Pitalicum (Penicillium-GEMs), a genome-scale metabolic model of Penicillium italicum: subsystems with one or two reactions (part 3 of 4)
The model file names no subsystems; reactions are grouped by the subsystem or pathway that their identifiers have in BiGG, VMH, KEGG or MetaCyc, so a group may be only a fragment of its pathway.

1. no name ENZRXN-12853
   NAD+ + D-arabitol -> H+ + NADH + D-xylulose  (CCO-CYTOSOL)
   Genes: KGO74977.1
2. no name ENZRXN-12844
   D-xylulose + ATP -> H+ + D-xylulose 5-phosphate + ADP  (CCO-CYTOSOL)
   Genes: KGO75796.1
Subsystem: D-arabitol degradation

1. no name ENZRXN-23129
   NAD+ + H2O + (-)-dehydrodiconiferyl aldehyde -> (-)-dehydrodiconiferyl acid + NADH + 2 H+  (CCO-CYTOSOL)
   Genes: KGO74097.1
Subsystem: (-)-dehydrodiconiferyl alcohol degradation

1. no name ENZRXN-15584
   NADH + 2 H+ + salicylate + oxygen -> catechol + CO2 + H2O + NAD+  (CCO-CYTOSOL)
   Genes: KGO71199.1
Subsystem: superpathway of salicylate degradation

1. no name ENZRXN-901
   L-proline -> D-proline  (CCO-CYTOSOL)
   Genes: KGO76449.1
Subsystem: L-arginine degradation (Stickland reaction)

1. no name _3.1.2.27-RXN
   H2O + choloyl-CoA -> H+ + coenzyme A + cholate  (CCO-CYTOSOL)
   Genes: KGO74026.1
Subsystem: Primary bile acid biosynthesis

1. no name ENZRXN-22037
   3-trans-decenoyl-CoA -> trans-dec-2-enoyl-CoA  (CCO-CYTOSOL)
   Genes: KGO68176.1
2. no name ENZRXN-22033
   3-cis, 5-trans-dodecadienoyl-CoA -> 2-trans, 5-trans-dodecadienoyl-CoA  (CCO-CYTOSOL)
   Genes: KGO68176.1
Subsystem: 9-cis, 11-trans-octadecadienoyl-CoA degradation (isomerase-dependent, yeast)

1. no name ENZRXN-14835
   3-demethylubiquinol-9 + S-adenosyl-L-methionine -> H+ + S-adenosyl-L-homocysteine + ubiquinol-9  (CCO-CYTOSOL)
   Genes: KGO69656.1
Subsystem: ubiquinol-9 biosynthesis (prokaryotic)

1. no name ENZRXN-15146
   malonyl-CoA + palmitoyl-CoA + H+ -> coenzyme A + CO2 + 3-oxo-stearoyl-CoA  (CCO-CYTOSOL)
   Genes: KGO68914.1
2. no name ENZRXN-15178
   stearoyl-CoA + H2O -> H+ + coenzyme A + stearate  (CCO-CYTOSOL)
   Genes: KGO74026.1
Subsystem: stearate biosynthesis I (animals and fungi)

1. no name ADENPHOSPHOR-ENZRXN
   adenosine + phosphate <-> adenine + alpha-D-ribose-1-phosphate  (CCO-CYTOSOL)
   Genes: KGO63658.1
2. no name ENZRXN3O-1487
   5-phospho-alpha-D-ribose 1-diphosphate + adenine -> diphosphate + AMP  (CCO-CYTOSOL)
   Genes: KGO77129.1
Subsystem: adenine and adenosine salvage I

1. no name ENZRXN-21826
   3-cis-dodecenoyl-CoA <-> trans-dodec-2-enoyl-CoA  (CCO-CYTOSOL)
   Genes: KGO68176.1
Subsystem: oleate beta-oxidation (isomerase-dependent, yeast)

1. no name ENZRXN-24664
   ATP + L-leucine + N-acetyldemethylphosphinothricinyl-L-alanyl-[PhsB non-ribosomal peptide synthase] + a PhsC non-ribosomal peptide synthase -> AMP + H+ + N-acetyldemethylphosphinothricinyl-L-alanyl-L-leucyl-[PhsC non-ribosomal peptide synthase] + diphosphate + a PhsB non-ribosomal peptide synthase  (CCO-CYTOSOL)
   Genes: KGO64994.1
Subsystem: phosalacine biosynthesis

1. no name ENZRXN-21946
   (20S)-ginsenoside Rg3 + H2O -> (20S)-ginsenoside Rh2 + D-glucopyranose  (CCO-CYTOSOL)
   Genes: KGO72155.1
Subsystem: ginsenoside degradation III

1. no name CYANAMIDE-HYDRATASE-RXN
   urea <-> cyanamide + H2O  (CCO-CYTOSOL)
   Genes: KGO74938.1
Subsystem: Atrazine degradation

1. no name ENZRXN-11913
   acetyl-CoA + N6-Hydroxy-L-lysine -> coenzyme A + N6-acetyl-N6-hydroxy-L-lysine  (CCO-CYTOSOL)
   Genes: KGO67147.1
Subsystem: aerobactin biosynthesis

1. no name ENZRXN-36
   oxygen + N-acetylputrescine + H2O -> hydrogen peroxide + 4-acetamidobutanal + ammonium  (CCO-CYTOSOL)
   Genes: KGO77202.1
Subsystem: putrescine degradation III

1. no name ENZRXN-20490
   H+ + chanoclavine-I aldehyde + NADPH -> dihydrochanoclavine-I aldehyde + NADP+  (CCO-CYTOSOL)
   Genes: KGO73735.1 or KGO76516.1 or KGO78419.1
Subsystem: fumigaclavine biosynthesis

1. GdnI
   oxygen + 6-dehydroguadinomine B + 2-oxoglutarate -> CO2 + guadinomine B + succinate  (CCO-CYTOSOL)
   Genes: KGO74409.1 or KGO74573.1
Subsystem: guadinomine B biosynthesis

1. no name AMACETOXID-ENZRXN
   aminoacetone + oxygen + H2O -> ammonium + methylglyoxal + hydrogen peroxide  (CCO-CYTOSOL)
   Genes: KGO66603.1 or KGO73960.1 or KGO77485.1
Subsystem: L-threonine degradation III (to methylglyoxal)

1. no name ENZRXN-15350
   NAD+ + coenzyme A + acetoin -> H+ + NADH + acetaldehyde + acetyl-CoA  (CCO-CYTOSOL)
   Genes: KGO74772.1 or KGO76691.1
Subsystem: acetoin degradation

1. no name ENZRXN0-4981
   H2O + thiamine diphosphate <-> thiamine phosphate + H+ + phosphate  (CCO-CYTOSOL)
   Genes: KGO73140.1
Subsystem: Thiamine metabolism

1. no name ENZRXN66-5921
   indole acetaldehyde + H2O + NAD+ -> indole-3-acetate + NADH + 2 H+  (CCO-CYTOSOL)
   Genes: KGO78180.1
Subsystem: L-tryptophan degradation X (mammalian, via tryptamine)

1. no name ENZRXN-19680
   H2O + a (1-5)-alpha-L-arabinan oligosaccharide -> alpha-L-arabinofuranose  (CCO-CYTOSOL)
   Genes: KGO69534.1 or KGO75209.1 or KGO76029.1
Subsystem: Amino sugar and nucleotide sugar metabolism

1. D-sorbitol 2-dehydrogenase
   D-sorbitol + NAD+ -> keto-D-fructose + NADH + H+  (CCO-CYTOSOL)
   Genes: KGO67728.1
Subsystem: D-sorbitol degradation I

1. no name ENZRXN-15805
   oxygen + H2O + spermine -> 3-aminopropanal + spermidine + hydrogen peroxide  (CCO-CYTOSOL)
   Genes: KGO72793.1
Subsystem: beta-alanine biosynthesis IV

1. no name ENZRXN-14335
   2-oxoglutarate + ammonium + H+ + NADPH -> L-glutamate + H2O + NADP+  (CCO-CYTOSOL)
   Genes: KGO68428.1
Subsystem: L-glutamate biosynthesis III

1. no name ENZRXN-18546
   NAD+ + H2O + 4'-apo-beta-carotenal -> NADH + 2 H+ + neurosporaxanthin  (CCO-CYTOSOL)
   Genes: KGO64136.1
Subsystem: neurosporaxanthin biosynthesis

1. no name ENZRXN-24770
   (25S)-3-oxocholest-4-en-26-oyl-CoA <-> (25R)-3-oxocholest-4-en-26-oyl-CoA  (CCO-CYTOSOL)
   Genes: KGO75824.1
Subsystem: cholesterol degradation to androstenedione II (cholesterol dehydrogenase)

1. UDP-glucose:sterol 3-O-beta-D-glucosyltransferase
   solasodine + UDP-alpha-D-glucose -> H+ + solasodine 3-O-beta-D-glucoside + UDP  (CCO-CYTOSOL)
   Genes: KGO66533.1 or KGO73227.1
2. no name ENZRXN-18691
   a sterol + UDP-alpha-D-glucose -> a sterol 3-beta-D-glucoside + H+ + UDP  (CCO-CYTOSOL)
   Genes: KGO70510.1
Subsystem: solasodine glycosylation

1. no name ENZRXN-8282
   L-tryptophan + H+ -> CO2 + tryptamine  (CCO-CYTOSOL)
   Genes: KGO76728.1
2. no name ENZRXN-16773
   tryptamine + oxygen + H2O -> hydrogen peroxide + indole acetaldehyde + ammonium  (CCO-CYTOSOL)
   Genes: KGO77202.1
Subsystem: L-tryptophan degradation VI (via tryptamine)

1. no name ENZRXN-23538
   CO2 + H2O -> hydrogencarbonate + H+  (CCO-CYTOSOL)
2. carbamate hydro-lyase
   hydrogencarbonate + H+ + cyanate -> CO2 + carbamate  (CCO-CYTOSOL)
   Genes: KGO65543.1
Subsystem: cyanate degradation

1. no name ENZRXNI-1601
   acetoacetate + succinyl-CoA -> succinate + acetoacetyl-CoA  (CCO-CYTOSOL)
   Genes: (KGO65773.1) and (KGO65773.1 or KGO76702.1)
Subsystem: ketolysis

1. no name _1.14.13.63-RXN
   oxygen + 3-hydroxyphenylacetate + H+ + NAD(P)H -> homogentisate + NAD(P)+ + H2O  (CCO-CYTOSOL)
   Genes: KGO74540.1
Subsystem: Styrene degradation

1. no name ENZRXN-17725
   ATP + a sphingoid base -> ADP + H+ + a sphingoid 1-phosphate  (CCO-CYTOSOL)
   Genes: KGO72786.1
Subsystem: ceramide degradation

1. no name ENZRXN-23166
   5 NADPH + 5 malonyl-CoA + 2 S-adenosyl-L-methionine + 8 H+ + a holo-[acyl-carrier protein] + acetyl-CoA -> 8,10-dimethyl-3-oxo-4,6,8-dodecatrienoyl-[acp] + 6 coenzyme A + 5 CO2 + 2 S-adenosyl-L-homocysteine + 4 H2O + 5 NADP+  (CCO-CYTOSOL)
   Genes: KGO64093.1 or KGO65249.1 or KGO74907.1
Subsystem: bassianin and desmethylbassianin biosynthesis

1. no name ENZRXNQT-12536
   4-methyoxyglucobrassicin + H2O -> 4-methoxy-3-indolylmethyl glucosinolate aglycone + H+ + D-glucopyranose  (CCO-CYTOSOL)
   Genes: KGO74116.1
Subsystem: indole glucosinolate activation (intact plant cell)

1. no name ENZRXN-16125
   catechol + oxygen -> cis,cis-muconate + 2 H+  (CCO-CYTOSOL)
   Genes: KGO76545.1
Subsystem: catechol degradation to beta-ketoadipate

1. no name ENZRXN-22212
   ATP + D-tagatofuranose 6-phosphate -> ADP + D-tagatofuranose 1,6-bisphosphate + H+  (CCO-CYTOSOL)
   Genes: KGO74110.1
2. no name TAGAALDOL1-ENZRXN
   D-tagatofuranose 1,6-bisphosphate -> glycerone phosphate + D-glyceraldehyde 3-phosphate  (CCO-CYTOSOL)
   Genes: KGO78208.1
Subsystem: galactitol degradation

1. Oxoglutarate decarboxylase
   H+ + a [2-oxoglutarate dehydrogenase E2 protein] N6-lipoyl-L-lysine + 2-oxoglutarate -> a [2-oxoglutarate dehydrogenase E2 protein] N6-S-succinyldihydrolipoyl-L-lysine + CO2  (CCO-CYTOSOL)
   Genes: KGO64614.1
Subsystem: 2-oxoglutarate decarboxylation to succinyl-CoA

1. no name ENZRXN-9642
   H2O + oxygen + propane-1,3-diamine -> hydrogen peroxide + 3-aminopropanal + ammonium  (CCO-CYTOSOL)
   Genes: KGO66603.1 or KGO73960.1 or KGO77485.1
2. no name ENZRXN-14585
   3-aminopropanal + NAD+ + H2O -> 2 H+ + NADH + beta-alanine  (CCO-CYTOSOL)
   Genes: KGO68401.1 or KGO69342.1 or KGO71734.1 or KGO74097.1 or KGO74886.1 or KGO75005.1 or KGO75006.1 or KGO77067.1
Subsystem: beta-alanine biosynthesis I

1. no name ENZRXN66-1508
   NADP+ + prostaglandin F2alpha <-> H+ + NADPH + prostaglandin D2  (CCO-CYTOSOL)
   Genes: KGO73765.1 or KGO76548.1
Subsystem: C20 prostanoid biosynthesis

1. no name ENZRXN-22984
   a holo-2-methylbutanoate polyketide synthase + 2 malonyl-CoA + 2 NADPH + S-adenosyl-L-methionine + 3 H+ -> H2O + 2 NADP+ + (S)-2-methylbutanoyl-[2-methylbutanoate polyketide synthase] + 2 CO2 + 2 coenzyme A + S-adenosyl-L-homocysteine  (CCO-CYTOSOL)
   Genes: KGO67796.1 or KGO76908.1
Subsystem: lovastatin biosynthesis

1. no name ENZRXN-2061
   4-sulfobenzyl alcohol + NAD+ -> 4-sulfobenzaldehyde + NADH + H+  (CCO-CYTOSOL)
   Genes: KGO68907.1
2. no name ENZRXN-2081
   H2O + 4-sulfobenzaldehyde + NAD+ -> NADH + 2 H+ + 4-sulfobenzoate  (CCO-CYTOSOL)
   Genes: KGO68907.1
Subsystem: 4-toluenesulfonate degradation I

1. no name ENZRXN-3107
   benzyl alcohol + NAD+ <-> H+ + NADH + benzaldehyde  (CCO-CYTOSOL)
   Genes: KGO64131.1 or KGO71511.1
Subsystem: toluene degradation IV (aerobic) (via catechol)

1. no name ENZRXN-18106
   trans-4-hydroxy-L-proline <-> cis-4-hydroxy-D-proline  (CCO-CYTOSOL)
   Genes: KGO76449.1 or KGO78118.1
Subsystem: trans-4-hydroxy-L-proline degradation II

1. no name ENZRXN-23854
   decanal + H2O + NAD+ <-> decanoate + 2 H+ + NADH  (CCO-CYTOSOL)
   Genes: KGO78180.1
2. no name ENZRXN-23855
   dodecanal + NAD+ + H2O <-> NADH + 2 H+ + laurate  (CCO-CYTOSOL)
   Genes: KGO78180.1
Subsystem: fatty acid alpha-oxidation I

1. no name ENZRXN-1644
   acetyl-CoA + L-serine -> coenzyme A + O-acetyl-L-serine  (CCO-CYTOSOL)
   Genes: KGO68866.1
2. no name ENZRXN-21723
   O-acetyl-L-serine + hydrogen sulfide -> L-cysteine + H+ + acetate  (CCO-CYTOSOL)
   Genes: KGO70928.1 or KGO63600.1 or KGO78282.1
Subsystem: L-cysteine biosynthesis I

1. no name ENZRXN-25017
   oxygen + tetracycline + H+ + NADPH -> 11a-hydroxytetracycline + H2O + NADP+  (CCO-CYTOSOL)
   Genes: KGO77894.1
Subsystem: tetracycline resistance

1. 4-methylsalicylate hydroxylase
   NADH + 2 H+ + oxygen + 4-methylsalicylate -> 4-methylcatechol + CO2 + NAD+ + H2O  (CCO-CYTOSOL)
   Genes: KGO71199.1
2. 5-methylsalicylate hydroxylase
   2 H+ + NADH + oxygen + 5-methylsalicylate -> H2O + NAD+ + 4-methylcatechol + CO2  (CCO-CYTOSOL)
   Genes: KGO71199.1
Subsystem: methylsalicylate degradation

1. no name MANNKIN-ENZRXN
   ATP + D-mannopyranose -> ADP + H+ + D-mannopyranose 6-phosphate  (CCO-CYTOSOL)
   Genes: KGO68105.1
Subsystem: mannitol degradation II

1. no name ENZRXN66-719
   L-alanine + glyoxylate <-> pyruvate + glycine  (CCO-CYTOSOL)
   Genes: KGO68011.1
Subsystem: glycine biosynthesis III

1. no name ENZRXN-24216
   geranyl diphosphate + H2O <-> H+ + phosphate + geranyl monophosphate  (CCO-CYTOSOL)
   Genes: KGO68296.1
Subsystem: geraniol biosynthesis (cytosol)

1. no name ENZRXN-2804
   glycerol + ATP -> H+ + sn-glycerol 3-phosphate + ADP  (CCO-CYTOSOL)
   Genes: KGO67572.1 or KGO69620.1 or KGO78358.1
Subsystem: glycerol degradation I

1. no name ENZRXN-12523
   coenzyme A + an [apo BCAA dehydrogenase E2 protein] N6-S-[2-methylpropanoyl]dihydrolipoyl-L-lysine -> isobutanoyl-CoA + an [apo BCAA dehydrogenase E2 protein] N6-dihydrolipoyl-L-lysine  (CCO-CYTOSOL)
   Genes: KGO78530.1
Subsystem: 2-oxoisovalerate decarboxylation to isobutanoyl-CoA

1. no name ENZRXN-18595
   ADP ribose 1''-phosphate + H2O -> ADP-D-ribose + phosphate  (CCO-CYTOSOL)
   Genes: KGO74883.1
2. no name ENZRXN-18593
   a 2'-phospho-[ligated tRNA] + NAD+ -> nicotinamide + a spliced tRNA + ADP ribose 1'',2''-cyclic phosphate  (CCO-CYTOSOL)
   Genes: KGO76544.1
Subsystem: tRNA splicing I

1. iolx
   scyllo-inositol + NAD+ <-> H+ + scyllo-inosose + NADH  (CCO-CYTOSOL)
   Genes: KGO76870.1
Subsystem: myo-, chiro- and scyllo-inositol degradation

1. no name ENZRXN-13561
   NAD+ + 3-methylbenzyl alcohol -> NADH + 3-methylbenzaldehyde + H+  (CCO-CYTOSOL)
   Genes: KGO64131.1 or KGO71511.1
Subsystem: 1,3-dimethylbenzene degradation to 3-methylbenzoate

1. no name ENZRXN-18372
   (1E)-4-oxobut-1-ene-1,2,4-tricarboxylate <-> (1E,3E)-4-hydroxybuta-1,3-diene-1,2,4-tricarboxylate  (CCO-CYTOSOL)
   Genes: KGO77866.1
Subsystem: gallate degradation II

1. no name ENZRXN-12526
   NAD+ + 2-oxobutanoate + coenzyme A -> propanoyl-CoA + NADH + CO2  (CCO-CYTOSOL)
   Genes: (KGO74772.1) and (KGO77392.1) and (KGO78530.1) and (KGO74537.1)
Subsystem: 2-oxobutanoate degradation I

1. no name ENZRXN-15171
   H2O + lauroyl-CoA -> laurate + coenzyme A + H+  (CCO-CYTOSOL)
   Genes: KGO74026.1
Subsystem: sporopollenin precursors biosynthesis

1. no name ACETOACETATE--COA-LIGASE-RXN
   ATP + acetoacetate + coenzyme A -> AMP + acetoacetyl-CoA + diphosphate  (CCO-CYTOSOL)
   Genes: KGO77838.1 or KGO74253.1
Subsystem: Butanoate metabolism

1. no name ENZRXN-24251
   NADPH + 12,13-epoxytrichothec-9-ene + H+ + oxygen -> trichodermol + NADP+ + H2O  (CCO-CYTOSOL)
   Genes: KGO67818.1
Subsystem: harzianum A and trichodermin biosynthesis

1. no name L-FUCONATE-HYDRATASE-RXN
   L-fuconate <-> 2-dehydro-3-deoxy-L-fuconate + H2O  (CCO-CYTOSOL)
   Genes: KGO77040.1
Subsystem: L-fucose degradation II

1. no name ENZRXN3O-4113
   H+ + NADH + 2-methylbutanal -> NAD+ + 2-methylbutanol  (CCO-CYTOSOL)
   Genes: KGO75841.1
Subsystem: L-isoleucine degradation II

1. N,N'-diacetylchitobiose beta-N-acetylglucosaminidase
   N,N'-diacetylchitobiose + H2O -> 2 N-acetyl-D-glucosamine  (CCO-CYTOSOL)
   Genes: KGO65742.1
Subsystem: chitin degradation II (Vibrio)

1. no name ENZRXN3O-1394
   H+ + cytidine + H2O -> uridine + ammonium  (CCO-CYTOSOL)
   Genes: KGO67509.1
Subsystem: pyrimidine ribonucleosides salvage II

1. 5-chlorosalicylate 1-monooxygenase
   5-chlorosalicylate + oxygen + NADH + 2 H+ -> 4-chlorocatechol + CO2 + NAD+ + H2O  (CCO-CYTOSOL)
   Genes: KGO71199.1
2. 4-chlorosalicylate monooxygenase
   4-chlorosalicylate + oxygen + NADH + 2 H+ -> CO2 + 4-chlorocatechol + NAD+ + H2O  (CCO-CYTOSOL)
   Genes: KGO71199.1
Subsystem: chlorosalicylate degradation

1. no name ENZRXN-21362
   ATP + 2'-deoxyuridine -> dUMP + ADP + H+  (CCO-CYTOSOL)
Subsystem: pyrimidine deoxyribonucleosides salvage

1. no name ALCOHOL-DEHYDROG-ENZRXN
   NAD+ + ethanol <-> NADH + H+ + acetaldehyde  (CCO-CYTOSOL)
   Genes: KGO75841.1
Subsystem: ethanol degradation I

1. no name ENZRXN-22829
   NADPH + H+ + L-xylo-3-hexulose <-> D-sorbitol + NADP+  (CCO-CYTOSOL)
   Genes: KGO78119.1
Subsystem: D-galactose degradation IV

1. no name ENZRXN-17186
   L-dehydro-ascorbate + 2 glutathione -> H+ + L-ascorbate + glutathione disulfide  (CCO-CYTOSOL)
   Genes: KGO75541.1
2. ascorbic acid peroxidase
   2 H+ + 2 L-ascorbate + hydrogen peroxide -> 2 H2O + 2 monodehydroascorbate radical  (CCO-CYTOSOL)
   Genes: KGO74243.1
Subsystem: ascorbate glutathione cycle

1. no name GLUCOSE-1-DEHYDROGENASE-NAD+-RXN
   D-glucopyranose + NAD+ <-> D-glucono-1,5-lactone + NADH + H+  (CCO-CYTOSOL)
   Genes: KGO68001.1
2. no name ENZRXN-20729
   oxygen + beta-D-glucopyranose -> D-glucono-1,5-lactone + hydrogen peroxide  (CCO-CYTOSOL)
   Genes: KGO71456.1
Subsystem: Pentose phosphate pathway

1. no name ENZRXN-1790
   H2O + a phosphatidylcholine -> a 1,2-diacyl-sn-glycerol 3-phosphate + H+ + choline  (CCO-CYTOSOL)
   Genes: KGO65442.1
2. no name ENZRXN66-1986
   H2O + a 1-phosphatidyl-1D-myo-inositol 4,5-bisphosphate -> H+ + D-myo-inositol (1,4,5)-trisphosphate + a 1,2-diacyl-sn-glycerol  (CCO-CYTOSOL)
   Genes: KGO75250.1
Subsystem: phospholipases

1. no name PYRROLINECARBDEHYDROG-ENZRXN
   NAD+ + H2O + L-glutamate-5-semialdehyde -> L-glutamate + NADH + 2 H+  (CCO-CYTOSOL)
   Genes: KGO69259.1
Subsystem: L-arginine degradation I (arginase pathway)

1. no name ENZRXN-22891
   oxygen + 2-oxoglutarate + fusicocca-2,10(14)-diene-8beta,16-diol -> CO2 + succinate + 8beta-hydroxyfusicocca-1,10(14)-diene-16-al + H2O  (CCO-CYTOSOL)
   Genes: KGO69767.1
Subsystem: fusicoccin A biosynthesis

1. no name ENZRXN-22412
   oleoyl-CoA + glycerone phosphate -> 1-oleoyl-2-lyso-glycerone phosphate + coenzyme A  (CCO-CYTOSOL)
   Genes: KGO78498.1
2. no name ENZRXN-22321
   1-oleoyl-2-lyso-glycerone phosphate + H+ + NADPH -> 1-oleyl-2-lyso-phosphatidate + NADP+  (CCO-CYTOSOL)
   Genes: KGO64722.1 or KGO68357.1
Subsystem: phosphatidate biosynthesis (yeast)

1. no name ENZRXN-22164
   2 acetyl-CoA <-> coenzyme A + acetoacetyl-CoA  (CCO-CYTOSOL)
   Genes: KGO65725.1 or KGO74208.1
Subsystem: acetoacetate degradation (to acetyl CoA)

1. no name ENZRXN-13140
   3'-phosphoadenylyl-sulfate + a reduced thioredoxin -> sulfite + adenosine 3',5'-bisphosphate + an oxidized thioredoxin + 2 H+  (CCO-CYTOSOL)
   Genes: KGO75361.1
2. no name ENZRXN-685
   sulfite + 3 NADPH + 5 H+ -> hydrogen sulfide + 3 H2O + 3 NADP+  (CCO-CYTOSOL)
   Genes: (KGO75505.1) and (KGO67830.1)
Subsystem: superpathway of L-methionine biosynthesis (by sulfhydrylation)

1. no name ENZRXN-20403
   NADPH + H+ + mithramycin DK -> mithramycin + NADP+  (CCO-CYTOSOL)
   Genes: KGO68905.1
Subsystem: mithramycin biosynthesis

1. no name ENZRXN0-6213
   dCTP + H2O -> diphosphate + dCMP + H+  (CCO-CYTOSOL)
   Genes: KGO67134.1 or KGO73140.1
Subsystem: pyrimidine deoxyribonucleotides dephosphorylation

1. no name ENZRXN-25029
   NADPH + 4-hydroxy-6-methylpretetramide + H+ + oxygen -> 4-dedimethylamino-4-oxo-anhydrotetracycline + NADP+ + H2O  (CCO-CYTOSOL)
   Genes: KGO75448.1
Subsystem: superpathway of tetracycline and oxytetracycline biosynthesis

1. no name ENZRXN-12205
   uroporphyrinogen-III + 4 H+ -> 4 CO2 + coproporphyrinogen III  (CCO-CYTOSOL)
   Genes: KGO75424.1
Subsystem: heme b biosynthesis II (anaerobic)

1. no name ENZRXN-12208
   ATP + adenosine -> AMP + H+ + ADP  (CCO-CYTOSOL)
   Genes: KGO66035.1
Subsystem: adenine and adenosine salvage VI

1. no name ENZRXN-17741
   aldehydo-L-galactonate -> H2O + 2-dehydro-3-deoxy-L-galactonate  (CCO-CYTOSOL)
   Genes: KGO77040.1
2. no name ENZRXN-17742
   2-dehydro-3-deoxy-L-galactonate -> L-glyceraldehyde + pyruvate  (CCO-CYTOSOL)
   Genes: KGO63955.1
Subsystem: D-galacturonate degradation III

1. no name ENZRXN-22919
   H2O + 4-guanidinobutanoate -> urea + 4-aminobutanoate  (CCO-CYTOSOL)
   Genes: KGO65669.1
Subsystem: L-arginine degradation VIII (arginine oxidase pathway)

1. no name ENZRXN-703
   L-homocysteine + N5-methyl--tetrahydropteroyl tri-L-glutamate -> tetrahydropteroyl tri-L-glutamate + L-methionine  (CCO-CYTOSOL)
   Genes: KGO68524.1
2. no name O-SUCCHOMOSERLYASE-ENZRXN
   O-succinyl-L-homoserine + L-cysteine <-> succinate + L-cystathionine + H+  (CCO-CYTOSOL)
   Genes: KGO65446.1
Subsystem: L-methionine biosynthesis I

1. no name ENZRXN-14566
   ALL-TRANS-HEXAPRENYL-DIPHOSPHATE_CCO-CYTOSOL + 4-hydroxybenzoate_CCO-CYTOSOL -> 3-HEXAPRENYL-4-HYDROXYBENZOATE_CCO-CYTOSOL + diphosphate  (CCO-CYTOSOL)
   Genes: KGO73180.1
2. no name ENZRXN-21484
   H+ + oxygen + NADPH + 3-HEXAPRENYL-4-HYDROXYBENZOATE_CCO-CYTOSOL -> 3-HEXAPRENYL-45-DIHYDROXYBENZOATE_CCO-CYTOSOL + H2O + NADP+  (CCO-CYTOSOL)
   Genes: KGO64168.1
Subsystem: superpathway of ubiquinol-6 biosynthesis (eukaryotic)

1. no name ENZRXN-3385
   2 H+ + oxygen + 2 a reduced ferredoxin [iron-sulfur] cluster + choline -> 2 an oxidized ferredoxin [iron-sulfur] cluster + H2O + betaine aldehyde hydrate  (CCO-CYTOSOL)
   Genes: KGO74491.1 or KGO75466.1
Subsystem: glycine betaine biosynthesis III (plants)

1. no name ENZRXN-17362
   N5-hydroxy-L-ornithine + acetyl-CoA -> coenzyme A + N5-acetyl-N5-hydroxy-L-ornithine  (CCO-CYTOSOL)
   Genes: KGO67147.1 or KGO76865.1
Subsystem: ferrichrome biosynthesis

1. no name ENZRXNQT-12535
   glucobrassicin + H2O -> D-glucopyranose + H+ + indol-3-yl-acetothiohydroxamate-O-sulfonate  (CCO-CYTOSOL)
   Genes: KGO74116.1
Subsystem: indole glucosinolate activation (herbivore attack)

1. 1-octanal dehydrogenase (NAD+)
   1-octanal + H2O + NAD+ -> octanoate + NADH + 2 H+  (CCO-CYTOSOL)
   Genes: KGO78180.1
2. octanoyl-CoA ligase
   ATP + octanoate + coenzyme A -> diphosphate + octanoyl-CoA + AMP  (CCO-CYTOSOL)
   Genes: KGO74923.1
Subsystem: octane oxidation

1. no name ENZRXN-23002
   2 ATP + anthranilate + L-tryptophan -> 2 phosphate + 2 ADP + (R)-benzodiazepinedione + H+  (CCO-CYTOSOL)
   Genes: KGO77171.1
Subsystem: acetylaszonalenin biosynthesis

1. no name ENZRXN0-6318
   ATP + L-aspartate + ammonium -> diphosphate + AMP + H+ + L-asparagine  (CCO-CYTOSOL)
   Genes: KGO78516.1 or KGO78517.1
Subsystem: L-asparagine biosynthesis II

1. no name ENZRXN-2075
   ATP + L-homoserine -> O-phospho-L-homoserine + H+ + ADP  (CCO-CYTOSOL)
   Genes: KGO67914.1
2. no name ENZRXN-16113
   O-phospho-L-homoserine + H2O -> L-threonine + phosphate  (CCO-CYTOSOL)
   Genes: KGO74585.1 or KGO74586.1
Subsystem: L-threonine biosynthesis

1. no name ENZRXN-24192
   2 ATP + L-valine + a 3-hydroxy-4-methyl-anthranilyl-[AcmD acyl-carrier protein] + L-threonine -> 2 H+ + a 3-hydroxy-4-methyl-anthranilyl-L-threonyl-D-valyl-[AcmD acyl-carrier protein] + 2 ADP + 2 phosphate  (CCO-CYTOSOL)
   Genes: KGO64994.1
Subsystem: actinomycin D biosynthesis

1. no name ENZRXN-22131
   NADP+ + glycerol <-> H+ + D-glyceraldehyde + NADPH  (CCO-CYTOSOL)
   Genes: KGO73974.1
2. no name GLYCEROL-2-DEHYDROGENASE-NADP+-RXN
   NADP+ + glycerol <-> H+ + dihydroxyacetone + NADPH  (CCO-CYTOSOL)
   Genes: KGO64606.1
Subsystem: Glycerolipid metabolism

1. no name ENZRXN-14710
   (2E,6E)-farnesyl diphosphate + 7 isopentenyl diphosphate -> 7 diphosphate + all-trans-decaprenyl diphosphate  (CCO-CYTOSOL)
   Genes: KGO71279.1
Subsystem: all-trans-decaprenyl diphosphate biosynthesis

1. no name THYM-PHOSPH-ENZRXN
   thymidine + phosphate <-> thymine + 2-deoxy-alpha-D-ribose 1-phosphate  (CCO-CYTOSOL)
   Genes: KGO63658.1
2. no name ENZRXN66-337
   2'-deoxycytidine + H+ + H2O -> ammonium + 2'-deoxyuridine  (CCO-CYTOSOL)
   Genes: KGO67509.1
Subsystem: pyrimidine deoxyribonucleosides degradation

1. no name ENZRXN66-1849
   leukotriene A4 + H2O -> leukotriene B4  (CCO-CYTOSOL)
   Genes: KGO65010.1
Subsystem: leukotriene biosynthesis

1. no name INOSINEKIN-ENZRXN
   ATP + inosine -> ADP + IMP + H+  (CCO-CYTOSOL)
   Genes: KGO66035.1
Subsystem: adenine and adenosine salvage V

1. no name ENZRXN-18639
   5alpha-cholesta-7,24-dien-3beta-ol + 2 H+ + oxygen + 2 a ferrocytochrome b5 -> 2 H2O + 2 a ferricytochrome b5 + 7-dehydrodesmosterol  (CCO-CYTOSOL)
   Genes: KGO77969.1
Subsystem: cholesterol biosynthesis III (via desmosterol)

1. no name ENZRXN-22880
   trans-3-hydroxy-L-proline -> H+ + 1-pyrroline-2-carboxylate + H2O  (CCO-CYTOSOL)
   Genes: KGO74032.1
Subsystem: trans-3-hydroxy-L-proline degradation

1. (2E,6E)-farnesyl diphosphate di-trans,poly-cis-polyprenyl diphosphate synthase
   13 isopentenyl diphosphate + (2E,6E)-farnesyl diphosphate -> di-trans, poly-cis-polyprenyl diphosphate (C80) + 13 diphosphate  (CCO-CYTOSOL)
   Genes: ((KGO67506.1) and (KGO78497.1 or KGO72131.1)) or ((KGO67506.1) and (KGO78497.1))
Subsystem: dolichol and dolichyl phosphate biosynthesis

1. no name ENZRXN-19532
   H2O + aminomethylpyrimidine -> ammonium + 4-amino-2-methyl-5-pyrimidinemethanol  (CCO-CYTOSOL)
   Genes: KGO77018.1
Subsystem: base-degraded thiamine salvage

1. no name ENZRXN-12095
   (R)-3-methylitaconate -> dimethylmaleate  (CCO-CYTOSOL)
   Genes: KGO77866.1
Subsystem: nicotinate degradation III

1. 3,15-acetyldeoxynivalenol 3-esterase
   3,15-acetyldeoxynivalenol + H2O -> acetate + 15-acetyldeoxynivalenol + H+  (CCO-CYTOSOL)
   Genes: KGO74723.1
Subsystem: deoxynivalenol biosynthesis

1. L-leucine 5-hydroxylase
   L-leucine + 2-oxoglutarate + oxygen -> CO2 + 5-hydroxy-leucine + succinate  (CCO-CYTOSOL)
   Genes: KGO77173.1 or KGO78560.1
2. no name ENZRXN-23731
   5-hydroxy-leucine + 2-oxoglutarate + oxygen -> 5,5-dihydroxy-leucine + CO2 + succinate  (CCO-CYTOSOL)
   Genes: KGO77173.1 or KGO78560.1
Subsystem: 4-methyl-proline biosynthesis

1. no name ENZRXN-22409
   H2O + 1-18:1-2-lysophosphatidylethanolamine -> H+ + oleate + sn-glycero-3-phosphoethanolamine  (CCO-CYTOSOL)
   Genes: KGO77452.1
2. glycerophosphorylethanolamine phosphodiesterase
   H2O + sn-glycero-3-phosphoethanolamine -> sn-glycerol 3-phosphate + ethanolamine + H+  (CCO-CYTOSOL)
   Genes: KGO76298.1
Subsystem: phospholipid remodeling (phosphatidylethanolamine, yeast)

1. no name ENZRXN3O-11309
   NADH + ATP -> ADP + NADPH + H+  (CCO-CYTOSOL)
   Genes: KGO63641.1 or KGO64096.1
2. no name UDHA-ENZRXN
   NADPH + NAD+ -> NADP+ + NADH  (CCO-CYTOSOL)
   Genes: KGO68910.1
Subsystem: NAD/NADH phosphorylation and dephosphorylation

1. no name ENZRXN3O-240
   indole acetaldehyde + H+ + NADH -> NAD+ + indole-3-ethanol  (CCO-CYTOSOL)
   Genes: KGO75841.1
Subsystem: L-tryptophan degradation VIII (to tryptophol)

1. fusaridionone A synthetase
   ATP + L-tyrosine + (5E,7E,9E,11E,13E)-3,7,11,13-tetramethylpentadeca-5,7,9,11,13-pentaene-2,4-dioyl-[acp] -> a holo-[acyl-carrier protein] + H+ + fusaridione A + AMP + diphosphate  (CCO-CYTOSOL)
   Genes: KGO64902.1 or KGO65245.1
Subsystem: fusaridione A biosynthesis

1. no name RXN-16020
   3-oxo-icosatetraenoyl-CoA + H+ + NAD(P)H -> (8Z,11Z,14Z,17Z)-3-hydroxy-icosa-8,11,14,17-tetraenoyl-CoA + NAD(P)+  (CCO-CYTOSOL)
   Genes: KGO64465.1
2. no name RXN-16022
   (2E,8Z,11Z,14Z,17Z)-icosa-2,8,11,14,17-pentaenoyl-CoA + a reduced electron acceptor -> an oxidized electron acceptor + (8Z,11Z,14Z,17Z)-icosa-8,11,14,17-tetraenoyl-CoA  (CCO-CYTOSOL)
   Genes: KGO78444.1
Subsystem: icosapentaenoate biosynthesis I (lower eukaryotes)

1. no name ENZRXN-21269
   ATP + dCMP -> ADP + dCDP  (CCO-CYTOSOL)
   Genes: KGO77522.1
Subsystem: pyrimidine deoxyribonucleotide phosphorylation

1. no name ENZRXN-24232
   (6Z,9Z,12Z,15Z,18Z)-tetracosapentaenoyl-CoA + oxygen -> (2E,6Z,9Z,12Z,15Z,18Z)-tetracosahexaenoyl-CoA + hydrogen peroxide  (CCO-CYTOSOL)
   Genes: KGO68312.1
Subsystem: (4Z,7Z,10Z,13Z,16Z)-docosapentaenoate biosynthesis (6-desaturase)

1. no name ENZRXN-6087
   alpha,alpha-trehalose + phosphate -> alpha-D-glucopyranose + alpha-D-glucopyranose 1-phosphate  (CCO-CYTOSOL)
   Genes: KGO69291.1 or KGO69374.1
Subsystem: trehalose degradation V

1. no name ENZRXN-22436
   oxygen + H2O + dopamine -> hydrogen peroxide + ammonium + 3,4-dihydroxyphenylacetaldehyde  (CCO-CYTOSOL)
   Genes: KGO77202.1
2. no name ENZRXN66-5929
   NAD+ + H2O + 3,4-dihydroxyphenylacetaldehyde -> 3,4-dihydroxyphenylacetate + 2 H+ + NADH  (CCO-CYTOSOL)
   Genes: KGO78180.1
Subsystem: aromatic biogenic amine degradation (bacteria)

1. no name ENZRXN-16223
   indole-3-acetamide + H2O -> indole-3-acetate + ammonium  (CCO-CYTOSOL)
   Genes: KGO69221.1
Subsystem: indole-3-acetate biosynthesis III (bacteria)

1. no name ENZRXN66-19018
   a trans2,cis-5-dienoyl-CoA -> a trans3,cis-5-dienoyl-CoA  (CCO-CYTOSOL)
   Genes: KGO68176.1
Subsystem: fatty acid beta-oxidation V (unsaturated, odd number, di-isomerase-dependent)

1. no name ASPARTASE-ENZRXN
   L-aspartate -> fumarate + ammonium  (CCO-CYTOSOL)
   Genes: KGO75806.1
Subsystem: superpathway of L-aspartate and L-asparagine biosynthesis

1. no name ENZRXN-7941
   L-glutamate + ATP -> gamma-L-glutamyl 5-phosphate + ADP  (CCO-CYTOSOL)
   Genes: KGO65005.1
2. no name GLUTSEMIALDEHYDROG-ENZRXN
   H+ + gamma-L-glutamyl 5-phosphate + NADPH -> phosphate + L-glutamate-5-semialdehyde + NADP+  (CCO-CYTOSOL)
   Genes: KGO65024.1
Subsystem: L-ornithine biosynthesis II

1. no name ENZRXN-12665
   ATP + adenosine 5'-phosphosulfate -> ADP + H+ + 3'-phosphoadenylyl-sulfate  (CCO-CYTOSOL)
   Genes: KGO73493.1
Subsystem: sulfate activation for sulfonation

1. no name ENZRXN0-7412
   H2O + cytidine -> D-ribofuranose + cytosine  (CCO-CYTOSOL)
   Genes: KGO71777.1
Subsystem: pyrimidine ribonucleosides salvage III

1. no name ENZRXN-17380
   L-quinate + NAD+ -> 3-dehydroquinate + H+ + NADH  (CCO-CYTOSOL)
   Genes: KGO67769.1
Subsystem: quinate degradation II

1. no name ENZRXN-14295
   RX + glutathione -> a glutathione-toxin conjugate + HX  (CCO-CYTOSOL)
   Genes: KGO64005.1 or KGO71083.1 or KGO75765.1
Subsystem: glutathione-mediated detoxification I

1. no name ENZRXN-22423
   L-cystathionine + H2O -> 2-oxobutanoate + L-cysteine + ammonium  (CCO-CYTOSOL)
   Genes: KGO63834.1
2. Beta-cystathionase
   H2O + L-cystathionine -> L-homocysteine + pyruvate + ammonium  (CCO-CYTOSOL)
   Genes: KGO70925.1
Subsystem: superpathway of L-cysteine biosynthesis (fungi)

1. no name ENZRXN-19043
   beta-D-cellobiose + H2O -> 2 D-glucopyranose  (CCO-CYTOSOL)
   Genes: KGO71483.1
Subsystem: cellulose degradation II (fungi)

1. no name ENZRXN-9103
   alpha-D-galactose + ATP -> H+ + alpha-D-galactose 1-phosphate + ADP  (CCO-CYTOSOL)
   Genes: KGO77905.1
2. no name ENZRXN-17928
   H+ + UTP + alpha-D-galactose 1-phosphate -> UDP-alpha-D-galactose + diphosphate  (CCO-CYTOSOL)
   Genes: KGO64463.1
Subsystem: D-galactose detoxification

1. no name ENZRXN-3161
   H+ + adenosine + H2O -> ammonium + inosine  (CCO-CYTOSOL)
   Genes: KGO69878.1
2. no name INOPHOSPHOR-ENZRXN
   inosine + phosphate -> alpha-D-ribose-1-phosphate + hypoxanthine  (CCO-CYTOSOL)
   Genes: KGO63658.1
Subsystem: purine nucleotides degradation II (aerobic)

1. no name ENZRXN3O-10771
   a [lipoyl-carrier protein]-L-lysine + an octanoyl-[acp] -> H+ + a [lipoyl-carrier protein] N6-octanoyl-L-lysine + a holo-[acyl-carrier protein]  (CCO-CYTOSOL)
   Genes: KGO75281.1
Subsystem: lipoate biosynthesis and incorporation I

1. no name MALDEXPHOSPHORYL-ENZRXN
   maltotetraose + phosphate -> maltotriose + alpha-D-glucopyranose 1-phosphate  (CCO-CYTOSOL)
   Genes: KGO73997.1
Subsystem: glycogen degradation I

1. no name ENZRXN-23060
   ATP + fumiquinazoline F-indoline-2',3'-diol + L-alanine -> H2O + fumiquinazoline A + diphosphate + H+ + AMP  (CCO-CYTOSOL)
   Genes: KGO64186.1 or KGO71463.1
Subsystem: fumiquinazoline D biosynthesis

1. no name ENZRXN66-2516
   ATP + an L-1-phosphatidyl-inositol -> ADP + a 1-phosphatidyl-1D-myo-inositol 4-phosphate + H+  (CCO-CYTOSOL)
   Genes: KGO67695.1
2. no name ENZRXN66-2945
   a 1-phosphatidyl-1D-myo-inositol 4-phosphate + ATP -> a 1-phosphatidyl-1D-myo-inositol 4,5-bisphosphate + H+ + ADP  (CCO-CYTOSOL)
   Genes: KGO71283.1
Subsystem: D-myo-inositol (1,4,5)-trisphosphate biosynthesis